Methionine Metabolism in Sinomonas mesophila MPKL 26
Subsystem of EMBL GEMs Sinomonas mesophila MPKL 26, a genome-scale metabolic model of Sinomonas mesophila MPKL 26. It holds 16 reactions and 12 genes.
The model file names no subsystems; reactions are grouped by the subsystem or pathway that their identifiers have in BiGG, VMH, KEGG or MetaCyc, so a group may be only a fragment of its pathway.

1. Homoserine O trans acetylase, EC 2.3.1.31
   Acetyl-CoA + L-Homoserine ⇌ Coenzyme A + O Acetyl L homoserine  (cytosol)
   Genes: WP_077489125.1

2. Metb1, EC 2.5.1.48
   L-Cysteine + O Acetyl L homoserine → Acetate + L-Cystathionine + H+  (cytosol)

3. Cystathionine b-lyase, EC 4.4.1.8
   L-Cystathionine + H2O → L-Homocysteine + Ammonium + Pyruvate  (cytosol)

4. Adenosylhomocysteinase, EC 3.3.1.1
   S-Adenosyl-L-homocysteine + H2O ⇌ Adenosine + L-Homocysteine  (cytosol)
   Genes: WP_077490285.1

5. Cystathionine beta synthase, EC 4.2.1.22
   L-Homocysteine + L-Serine → L-Cystathionine + H2O  (cytosol)
   Genes: WP_077490572.1

6. Homocysteine S-methyltransferase, EC 2.1.1.10
   S-Adenosyl-L-methionine + L-Homocysteine → S-Adenosyl-L-homocysteine + H+ + L-Methionine  (cytosol)
   Genes: WP_077490018.1 or WP_077490528.1

7. Cytosine 5 methyltransferase, EC 2.1.1.37
   S-Adenosyl-L-methionine + Cytosine ⇌ S-Adenosyl-L-homocysteine + H+ + 5-Methylcytosine  (cytosol)

8. Methionine adenosyltransferase, EC 2.5.1.6
   ATP + H2O + L-Methionine → S-Adenosyl-L-methionine + Phosphate + Diphosphate  (cytosol)
   Genes: WP_077487878.1

9. Methionine oxidation (spontaneous)
   Hydrogen peroxide + L-Methionine → H2O + L-Methionine Sulfoxide  (cytosol)
   Genes: none (spontaneous)

10. L-methionine-S-oxide reductase, EC 1.8.4.14
   L-Methionine Sulfoxide + Reduced thioredoxin → H2O + L-Methionine + Oxidized thioredoxin  (cytosol)
   Genes: WP_077487698.1 or (WP_077487698.1 and WP_077488019.1) or (WP_077487698.1 and WP_077490567.1)

11. Methionine oxidation 2 (spontaneous)
   Hydrogen peroxide + L-Methionine → H2O + L-methionine-R-sulfoxide  (cytosol)
   Genes: none (spontaneous)

12. L-methionine-R-sulfoxide reductase, EC 1.8.4.14
   L-methionine-R-sulfoxide + Reduced thioredoxin → H2O + L-Methionine + Oxidized thioredoxin  (cytosol)
   Genes: WP_077488591.1

13. METS, EC 2.1.1.13
   5-Methyltetrahydrofolate + L-Homocysteine → L-Methionine + 5,6,7,8-Tetrahydrofolate  (cytosol)

14. Homoserine O-succinyltransferase, EC 2.3.1.46
   L-Homoserine + Succinyl-CoA → Coenzyme A + O-Succinyl-L-homoserine  (cytosol)

15. O-succinylhomoserine lyase (L-cysteine), EC 2.5.1.48
   L-Cysteine + O-Succinyl-L-homoserine → L-Cystathionine + H+ + Succinate  (cytosol)
   Genes: WP_077490573.1 and WP_077491084.1

16. O succinylhomoserine lyase  elimination   reversible, EC 4.2.99.9
   H2O + O-Succinyl-L-homoserine → 2-Oxobutanoate + H+ + Ammonium + Succinate  (cytosol)
   Genes: WP_077490573.1 and WP_077491084.1